Organism: Petunia axillaris
Source: PlantRegMap
Method: promoter scan with the factor's binding motif, no further support

Genes with the motif in their promoter (766):
Peaxi162Scf00000g00504, Peaxi162Scf00000g01612, Peaxi162Scf00001g00056, Peaxi162Scf00001t00191, Peaxi162Scf00001t00461, Peaxi162Scf00002g00019, Peaxi162Scf00002g00093, Peaxi162Scf00002g00108, Peaxi162Scf00002g00261, Peaxi162Scf00002g01213, Peaxi162Scf00002g01221, Peaxi162Scf00002g02318, Peaxi162Scf00002g02827, Peaxi162Scf00002g04712, Peaxi162Scf00003g00813, Peaxi162Scf00003g01725, Peaxi162Scf00003g02633, Peaxi162Scf00003g04619, Peaxi162Scf00003g05316, Peaxi162Scf00003t00276, Peaxi162Scf00003t00391, Peaxi162Scf00003t00471, Peaxi162Scf00004g00072, Peaxi162Scf00004g04217, Peaxi162Scf00005g00403,
Peaxi162Scf00005g00615, Peaxi162Scf00006g00535, Peaxi162Scf00006t00151, Peaxi162Scf00007g00015, Peaxi162Scf00007g00424, Peaxi162Scf00007g01418, Peaxi162Scf00008g00001, Peaxi162Scf00008g00112, Peaxi162Scf00008g00465, Peaxi162Scf00008g03414, Peaxi162Scf00008g03717, Peaxi162Scf00009g00047, Peaxi162Scf00009g00529, Peaxi162Scf00009g01927, Peaxi162Scf00009g02215, Peaxi162Scf00009g02317, Peaxi162Scf00009g02419, Peaxi162Scf00009g02526, Peaxi162Scf00009g02532, Peaxi162Scf00010g01318, Peaxi162Scf00011g00359, Peaxi162Scf00011g00627, Peaxi162Scf00011g00738, Peaxi162Scf00011g00744, Peaxi162Scf00011g00747,
Peaxi162Scf00011g01920, Peaxi162Scf00012g00161, Peaxi162Scf00012g00353, Peaxi162Scf00013g00075, Peaxi162Scf00013g00132, Peaxi162Scf00013g00314, Peaxi162Scf00013g00339, Peaxi162Scf00013g03324, Peaxi162Scf00014g00121, Peaxi162Scf00014g00294, Peaxi162Scf00014g02412, Peaxi162Scf00014g10124, Peaxi162Scf00015g00032, Peaxi162Scf00015g00178, Peaxi162Scf00015g00191, Peaxi162Scf00015g00449, Peaxi162Scf00015g00453, Peaxi162Scf00015g00622, Peaxi162Scf00015g00812, Peaxi162Scf00015g00843, Peaxi162Scf00015g10032, Peaxi162Scf00015t00161, Peaxi162Scf00015t00301, Peaxi162Scf00016g01215, Peaxi162Scf00016g02023,
Peaxi162Scf00016g02523, Peaxi162Scf00016t00241, Peaxi162Scf00017g00185, Peaxi162Scf00017g00219, Peaxi162Scf00017g02211, Peaxi162Scf00017g02214, Peaxi162Scf00017g03139, Peaxi162Scf00018g00154, Peaxi162Scf00018g00181, Peaxi162Scf00020t00171, Peaxi162Scf00021g00116, Peaxi162Scf00021g00213, Peaxi162Scf00021g00626, Peaxi162Scf00021g01412, Peaxi162Scf00021g02316, Peaxi162Scf00022g00157, Peaxi162Scf00022g00175, Peaxi162Scf00023g00113, Peaxi162Scf00025g02218, Peaxi162Scf00026t00081, Peaxi162Scf00030g00184, Peaxi162Scf00030g00252, Peaxi162Scf00030g00817, Peaxi162Scf00030g01515, Peaxi162Scf00030g02111,
Peaxi162Scf00031t00291, Peaxi162Scf00032g00233, Peaxi162Scf00032g02220, Peaxi162Scf00033g00303, Peaxi162Scf00033g02911, Peaxi162Scf00034g00513, Peaxi162Scf00036g00221, Peaxi162Scf00036g00318, Peaxi162Scf00036g02124, Peaxi162Scf00037g00925, Peaxi162Scf00038g00126, Peaxi162Scf00038g00727, Peaxi162Scf00038g00844, Peaxi162Scf00038g00920, Peaxi162Scf00038g01959, Peaxi162Scf00038g02237, Peaxi162Scf00038g02434, Peaxi162Scf00038g02640, Peaxi162Scf00042g00265, Peaxi162Scf00043g00158, Peaxi162Scf00043g00181, Peaxi162Scf00043g00296, Peaxi162Scf00044g00113, Peaxi162Scf00044g01116, Peaxi162Scf00045g01824,
Peaxi162Scf00045g02127, Peaxi162Scf00046g00719, Peaxi162Scf00047g00728, Peaxi162Scf00048g00042, Peaxi162Scf00048g00153, Peaxi162Scf00048g00207, Peaxi162Scf00049t00021, Peaxi162Scf00050g00158, Peaxi162Scf00052g00063, Peaxi162Scf00052g00098, Peaxi162Scf00053g00053, Peaxi162Scf00055g00018, Peaxi162Scf00057g00051, Peaxi162Scf00058g00281, Peaxi162Scf00058g01718, Peaxi162Scf00059g01812, Peaxi162Scf00060g00438, Peaxi162Scf00063g02323, Peaxi162Scf00063t00201, Peaxi162Scf00064g00199, Peaxi162Scf00064g00423, Peaxi162Scf00064g00827, Peaxi162Scf00067g00621, Peaxi162Scf00067g02523, Peaxi162Scf00067t00231,
Peaxi162Scf00068t00131, Peaxi162Scf00069g00202, Peaxi162Scf00069g01736, Peaxi162Scf00069t00191, Peaxi162Scf00071g00022, Peaxi162Scf00071g00084, Peaxi162Scf00071g00616, Peaxi162Scf00071g00635, Peaxi162Scf00073g00057, Peaxi162Scf00073g01119, Peaxi162Scf00073g01421, Peaxi162Scf00073t00221, Peaxi162Scf00074g01528, Peaxi162Scf00074g01731, Peaxi162Scf00074g02028, Peaxi162Scf00074t00131, Peaxi162Scf00075g00209, Peaxi162Scf00075g01540, Peaxi162Scf00075t00022, Peaxi162Scf00077g00034, Peaxi162Scf00078g00137, Peaxi162Scf00078g01131, Peaxi162Scf00080g00519, Peaxi162Scf00081g00620, Peaxi162Scf00081g01616,
Peaxi162Scf00081g01710, Peaxi162Scf00083g00621, Peaxi162Scf00084g00818, Peaxi162Scf00085g00171, Peaxi162Scf00086g00125, Peaxi162Scf00086g00329, Peaxi162Scf00086g00917, Peaxi162Scf00088g00016, Peaxi162Scf00089g00243, Peaxi162Scf00089g00319, Peaxi162Scf00089g00625, Peaxi162Scf00089g01636, Peaxi162Scf00090g00083, Peaxi162Scf00092g00114, Peaxi162Scf00092g00123, Peaxi162Scf00092g00222, Peaxi162Scf00092g00336, Peaxi162Scf00095g00220, Peaxi162Scf00099g00175, Peaxi162Scf00099t00161, Peaxi162Scf00102g00633, Peaxi162Scf00102g01733, Peaxi162Scf00102g01738, Peaxi162Scf00102t00071, Peaxi162Scf00102t00171,
Peaxi162Scf00103g01310, Peaxi162Scf00103g01410, Peaxi162Scf00104g00074, Peaxi162Scf00105t00061, Peaxi162Scf00106g01118, Peaxi162Scf00106g02219, Peaxi162Scf00108g00117, Peaxi162Scf00111g00320, Peaxi162Scf00111g01476, Peaxi162Scf00112g01719, Peaxi162Scf00112t00061, Peaxi162Scf00115g00051, Peaxi162Scf00116g00082, Peaxi162Scf00117g01015, Peaxi162Scf00118g01611, Peaxi162Scf00118g02024, Peaxi162Scf00119g01221, Peaxi162Scf00121t00092, Peaxi162Scf00123g00047, Peaxi162Scf00123g01721, Peaxi162Scf00124g00812, Peaxi162Scf00124t00081, Peaxi162Scf00125g00003, Peaxi162Scf00127g00206, Peaxi162Scf00128g00020,
Peaxi162Scf00128g00437, Peaxi162Scf00128g00925, Peaxi162Scf00128g01613, Peaxi162Scf00128g01745, Peaxi162Scf00129g00742, Peaxi162Scf00130g01320, Peaxi162Scf00131g00138, Peaxi162Scf00132g00014, Peaxi162Scf00134g01220, Peaxi162Scf00135g00914, Peaxi162Scf00136g00062, Peaxi162Scf00137g00149, Peaxi162Scf00137g00153, Peaxi162Scf00138g00119, Peaxi162Scf00139g01223, Peaxi162Scf00139t00021, Peaxi162Scf00140g01133, Peaxi162Scf00140t00111, Peaxi162Scf00145g00078, Peaxi162Scf00146g00132, Peaxi162Scf00146t00001, Peaxi162Scf00147t00071, Peaxi162Scf00147t00171, Peaxi162Scf00149g01015, Peaxi162Scf00150t00081,
Peaxi162Scf00152g00329, Peaxi162Scf00152g01432, Peaxi162Scf00153g00101, Peaxi162Scf00154g00123, Peaxi162Scf00154g00229, Peaxi162Scf00155g00315, Peaxi162Scf00156g00065, Peaxi162Scf00158g00071, Peaxi162Scf00158g00224, Peaxi162Scf00159g00032, Peaxi162Scf00160g00127, Peaxi162Scf00163g00154, Peaxi162Scf00164g00011, Peaxi162Scf00164t00161, Peaxi162Scf00165g00133, Peaxi162Scf00165g00710, Peaxi162Scf00166g00328, Peaxi162Scf00166g00342, Peaxi162Scf00168g00072, Peaxi162Scf00168t00131, Peaxi162Scf00170g00717, Peaxi162Scf00170g00925, Peaxi162Scf00171g00732, Peaxi162Scf00173g00322, Peaxi162Scf00173g00323,
Peaxi162Scf00173g00511, Peaxi162Scf00174g00028, Peaxi162Scf00175g00421, Peaxi162Scf00176g00122, Peaxi162Scf00177g00415, Peaxi162Scf00177g01228, Peaxi162Scf00178t00001, Peaxi162Scf00179g00011, Peaxi162Scf00179g00536, Peaxi162Scf00181g00124, Peaxi162Scf00184g00126, Peaxi162Scf00185g00127, Peaxi162Scf00186g00024, Peaxi162Scf00187t00031, Peaxi162Scf00193g00069, Peaxi162Scf00193g00511, Peaxi162Scf00194g00014, Peaxi162Scf00194g00022, Peaxi162Scf00194g00418, Peaxi162Scf00194g01010, Peaxi162Scf00197g00017, Peaxi162Scf00199g00091, Peaxi162Scf00200g01315, Peaxi162Scf00200g01316, Peaxi162Scf00202t00091,
Peaxi162Scf00203g00310, Peaxi162Scf00205g00818, Peaxi162Scf00206g00311, Peaxi162Scf00206t00071, Peaxi162Scf00207g00642, Peaxi162Scf00212g00715, Peaxi162Scf00214t00051, Peaxi162Scf00216g00012, Peaxi162Scf00216g00027, Peaxi162Scf00217g01214, Peaxi162Scf00220g00315, Peaxi162Scf00220g01016, Peaxi162Scf00221g00029, Peaxi162Scf00222g00059, Peaxi162Scf00222g00063, Peaxi162Scf00222g00321, Peaxi162Scf00227g00108, Peaxi162Scf00228g00515, Peaxi162Scf00231g00728, Peaxi162Scf00231g00813, Peaxi162Scf00232g00418, Peaxi162Scf00232g01110, Peaxi162Scf00234g00218, Peaxi162Scf00234g00413, Peaxi162Scf00235g00425,
Peaxi162Scf00240t00121, Peaxi162Scf00241g00916, Peaxi162Scf00243t00001, Peaxi162Scf00244t00021, Peaxi162Scf00246g00103, Peaxi162Scf00247g00111, Peaxi162Scf00249t00071, Peaxi162Scf00250g00016, Peaxi162Scf00251g00108, Peaxi162Scf00251g01219, Peaxi162Scf00253g00138, Peaxi162Scf00254t00021, Peaxi162Scf00255g00320, Peaxi162Scf00255g00322, Peaxi162Scf00257g00139, Peaxi162Scf00258g00431, Peaxi162Scf00258g00821, Peaxi162Scf00263g00110, Peaxi162Scf00263g00922, Peaxi162Scf00263g01424, Peaxi162Scf00264g00510, Peaxi162Scf00265g00035, Peaxi162Scf00265g00713, Peaxi162Scf00268g00069, Peaxi162Scf00268g01130,
Peaxi162Scf00269g00042, Peaxi162Scf00270g00074, Peaxi162Scf00270g00423, Peaxi162Scf00270g00910, Peaxi162Scf00273g00320, Peaxi162Scf00274g00855, Peaxi162Scf00275g00071, Peaxi162Scf00281g00317, Peaxi162Scf00282g00516, Peaxi162Scf00284g00317, Peaxi162Scf00284g00524, Peaxi162Scf00285g00422, Peaxi162Scf00286g00444, Peaxi162Scf00286g00643, Peaxi162Scf00286g00649, Peaxi162Scf00286g00719, Peaxi162Scf00286g00929, Peaxi162Scf00288g00006, Peaxi162Scf00288g00514, Peaxi162Scf00289g00310, Peaxi162Scf00290t00101, Peaxi162Scf00293g00116, Peaxi162Scf00293g00511, Peaxi162Scf00294g00211, Peaxi162Scf00296g00910,
Peaxi162Scf00299g00025, Peaxi162Scf00299g00113, Peaxi162Scf00299g00223, Peaxi162Scf00299g00844, Peaxi162Scf00299g10016, Peaxi162Scf00303g00092, Peaxi162Scf00304g10137, Peaxi162Scf00305g00045, Peaxi162Scf00306g00087, Peaxi162Scf00308g00051, Peaxi162Scf00310g00419, Peaxi162Scf00310t00011, Peaxi162Scf00311g01423, Peaxi162Scf00311t00063, Peaxi162Scf00312g00520, Peaxi162Scf00312g00813, Peaxi162Scf00314g00540, Peaxi162Scf00314g00633, Peaxi162Scf00314g01040, Peaxi162Scf00315g01119, Peaxi162Scf00318g00917, Peaxi162Scf00321g00092, Peaxi162Scf00321g00217, Peaxi162Scf00322g01116, Peaxi162Scf00327g00911,
Peaxi162Scf00328g00218, Peaxi162Scf00328g00829, Peaxi162Scf00330g00031, Peaxi162Scf00330g00043, Peaxi162Scf00332g00029, Peaxi162Scf00332g00225, Peaxi162Scf00332g00731, Peaxi162Scf00334g00009, Peaxi162Scf00334t00121, Peaxi162Scf00334t00122, Peaxi162Scf00335g00096, Peaxi162Scf00336g01418, Peaxi162Scf00337g00817, Peaxi162Scf00341g00714, Peaxi162Scf00341t00081, Peaxi162Scf00344g00107, Peaxi162Scf00346g00043, Peaxi162Scf00346g00111, Peaxi162Scf00351g00910, Peaxi162Scf00353g00743, Peaxi162Scf00357g00054, Peaxi162Scf00357g00066, Peaxi162Scf00357g00219, Peaxi162Scf00357g00317, Peaxi162Scf00357g00527,
Peaxi162Scf00359g00621, Peaxi162Scf00360g00003, Peaxi162Scf00360g00032, Peaxi162Scf00360g00097, Peaxi162Scf00362g00091, Peaxi162Scf00362g00141, Peaxi162Scf00362g00143, Peaxi162Scf00362g01059, Peaxi162Scf00363g00317, Peaxi162Scf00363t00031, Peaxi162Scf00369t00021, Peaxi162Scf00372g00055, Peaxi162Scf00373g00410, Peaxi162Scf00375g00049, Peaxi162Scf00375g00059, Peaxi162Scf00376g00314, Peaxi162Scf00377g00210, Peaxi162Scf00377g00719, Peaxi162Scf00380t00021, Peaxi162Scf00382g00023, Peaxi162Scf00384g10127, Peaxi162Scf00384t00021, Peaxi162Scf00385g00010, Peaxi162Scf00385g00111, Peaxi162Scf00386g00922,
Peaxi162Scf00387g00046, Peaxi162Scf00387t00042, Peaxi162Scf00389g00919, Peaxi162Scf00390g00033, Peaxi162Scf00395g00007, Peaxi162Scf00395t00071, Peaxi162Scf00395t00073, Peaxi162Scf00398g00018, Peaxi162Scf00398t00061, Peaxi162Scf00401g00118, Peaxi162Scf00404t00051, Peaxi162Scf00405g01512, Peaxi162Scf00407g00416, Peaxi162Scf00408g00510, Peaxi162Scf00412t00021, Peaxi162Scf00413g00053, Peaxi162Scf00413g00515, Peaxi162Scf00416g00025, Peaxi162Scf00416g00117, Peaxi162Scf00416g00216, Peaxi162Scf00417g00001, Peaxi162Scf00417t00021, Peaxi162Scf00420g00042, Peaxi162Scf00420g00234, Peaxi162Scf00420g00745,
Peaxi162Scf00422g00049, Peaxi162Scf00424g00042, Peaxi162Scf00425g00089, Peaxi162Scf00427g00719, Peaxi162Scf00428g00615, Peaxi162Scf00430g00054, Peaxi162Scf00433g00411, Peaxi162Scf00434g00022, Peaxi162Scf00434g00730, Peaxi162Scf00434g00733, Peaxi162Scf00434g00740, Peaxi162Scf00436g00013, Peaxi162Scf00438g00011, Peaxi162Scf00438g00619, Peaxi162Scf00442g00619, Peaxi162Scf00447g00114, Peaxi162Scf00450g00417, Peaxi162Scf00450g00866, Peaxi162Scf00450t00071, Peaxi162Scf00450t00081, Peaxi162Scf00451g00621, Peaxi162Scf00451g00935, Peaxi162Scf00452g00721, Peaxi162Scf00453g00029, Peaxi162Scf00454g00001,
Peaxi162Scf00454g00415, Peaxi162Scf00460g00076, Peaxi162Scf00461g00114, Peaxi162Scf00461g00116, Peaxi162Scf00463t00011, Peaxi162Scf00464g00015, Peaxi162Scf00465g00011, Peaxi162Scf00468g00023, Peaxi162Scf00469g00315, Peaxi162Scf00472t00001, Peaxi162Scf00474g00313, Peaxi162Scf00474t00041, Peaxi162Scf00475g00712, Peaxi162Scf00480g00002, Peaxi162Scf00480g00814, Peaxi162Scf00481g00327, Peaxi162Scf00485g00032, Peaxi162Scf00486t00021, Peaxi162Scf00486t00071, Peaxi162Scf00492t00001, Peaxi162Scf00498g00218, Peaxi162Scf00498g00723, Peaxi162Scf00498g00731, Peaxi162Scf00503t00001, Peaxi162Scf00505g00084,
Peaxi162Scf00515g00425, Peaxi162Scf00516g00424, Peaxi162Scf00516g00432, Peaxi162Scf00517g00425, Peaxi162Scf00518g00511, Peaxi162Scf00519g00423, Peaxi162Scf00520g00042, Peaxi162Scf00521g00512, Peaxi162Scf00522g00028, Peaxi162Scf00523g00073, Peaxi162Scf00525g00021, Peaxi162Scf00527g00516, Peaxi162Scf00527g00616, Peaxi162Scf00527g00617, Peaxi162Scf00530g00821, Peaxi162Scf00533g00022, Peaxi162Scf00534g00212, Peaxi162Scf00535g00056, Peaxi162Scf00538g00231, Peaxi162Scf00539g00006, Peaxi162Scf00540g00128, Peaxi162Scf00541t00051, Peaxi162Scf00541t00052, Peaxi162Scf00543g00048, Peaxi162Scf00544g00316,
Peaxi162Scf00544g00614, Peaxi162Scf00545t00061, Peaxi162Scf00546g00118, Peaxi162Scf00548g00510, Peaxi162Scf00550g00550, Peaxi162Scf00551g00057, Peaxi162Scf00553t00031, Peaxi162Scf00555g00028, Peaxi162Scf00555t00061, Peaxi162Scf00556g00017, Peaxi162Scf00556g00018, Peaxi162Scf00560g00735, Peaxi162Scf00562g00024, Peaxi162Scf00562g00051, Peaxi162Scf00564g00614, Peaxi162Scf00569g10016, Peaxi162Scf00571g00025, Peaxi162Scf00579g00318, Peaxi162Scf00580g00419, Peaxi162Scf00581g00012, Peaxi162Scf00584g00112, Peaxi162Scf00589g00321, Peaxi162Scf00592g00003, Peaxi162Scf00592g00111, Peaxi162Scf00592g00445,
Peaxi162Scf00592g00446, Peaxi162Scf00597t00051, Peaxi162Scf00598g00071, Peaxi162Scf00599g00610, Peaxi162Scf00601t00001, Peaxi162Scf00602g00065, Peaxi162Scf00608g00211, Peaxi162Scf00611g00222, Peaxi162Scf00612g00210, Peaxi162Scf00616g00315, Peaxi162Scf00616g00627, Peaxi162Scf00618g00525, Peaxi162Scf00620g00027, Peaxi162Scf00620g00813, Peaxi162Scf00621t00011, Peaxi162Scf00623t00012, Peaxi162Scf00625g00037, Peaxi162Scf00629g00043, Peaxi162Scf00630g00026, Peaxi162Scf00643g00544, Peaxi162Scf00643g00657, Peaxi162Scf00643g00660, Peaxi162Scf00648g00315, Peaxi162Scf00650t00011, Peaxi162Scf00651g00613,
Peaxi162Scf00653g00015, Peaxi162Scf00655g00329, Peaxi162Scf00658g00085, Peaxi162Scf00659g00003, Peaxi162Scf00660g00116, Peaxi162Scf00660t00031, Peaxi162Scf00664g00015, Peaxi162Scf00670g00349, Peaxi162Scf00673g00018, Peaxi162Scf00673g00042, Peaxi162Scf00673g10025, Peaxi162Scf00674g00033, Peaxi162Scf00681g00436, Peaxi162Scf00683g00231, Peaxi162Scf00684g00326, Peaxi162Scf00684g00413, Peaxi162Scf00684t00031, Peaxi162Scf00685g00069, Peaxi162Scf00685g00610, Peaxi162Scf00688g00432, Peaxi162Scf00691g00320, Peaxi162Scf00695g00218, Peaxi162Scf00699g00521, Peaxi162Scf00700g00145, Peaxi162Scf00705g00031,
Peaxi162Scf00711g00013, Peaxi162Scf00713t00061, Peaxi162Scf00714g00429, Peaxi162Scf00714g00618, Peaxi162Scf00715g00120, Peaxi162Scf00716g00016, Peaxi162Scf00719g00312, Peaxi162Scf00720g00046, Peaxi162Scf00720t00051, Peaxi162Scf00734g00066, Peaxi162Scf00735g00513, Peaxi162Scf00738g00218, Peaxi162Scf00739g00019, Peaxi162Scf00739g00046, Peaxi162Scf00740g00133, Peaxi162Scf00740g00225, Peaxi162Scf00740g00229, Peaxi162Scf00740g00333, Peaxi162Scf00741g00014, Peaxi162Scf00745g00318, Peaxi162Scf00747g00011, Peaxi162Scf00751g00214, Peaxi162Scf00771g00310, Peaxi162Scf00773g00124, Peaxi162Scf00773t00041,
Peaxi162Scf00786g00014, Peaxi162Scf00789g00054, Peaxi162Scf00789g00110, Peaxi162Scf00790g00012, Peaxi162Scf00800t00021, Peaxi162Scf00801g00216, Peaxi162Scf00802g00032, Peaxi162Scf00802g00113, Peaxi162Scf00803g00054, Peaxi162Scf00803g00118, Peaxi162Scf00803g00314, Peaxi162Scf00809g00110, Peaxi162Scf00809g00432, Peaxi162Scf00811t00041, Peaxi162Scf00812t00011, Peaxi162Scf00817g00120, Peaxi162Scf00822g00053, Peaxi162Scf00827t00021, Peaxi162Scf00832g00019, Peaxi162Scf00832g00021, Peaxi162Scf00837t00071, Peaxi162Scf00840g00021, Peaxi162Scf00855g00013, Peaxi162Scf00856g00327, Peaxi162Scf00856t00012,
Peaxi162Scf00879g00110, Peaxi162Scf00883g00510, Peaxi162Scf00888g00113, Peaxi162Scf00890g00005, Peaxi162Scf00897g00113, Peaxi162Scf00899g00310, Peaxi162Scf00904t00041, Peaxi162Scf00906g00211, Peaxi162Scf00912g00125, Peaxi162Scf00914g00517, Peaxi162Scf00918g00026, Peaxi162Scf00921g00131, Peaxi162Scf00921g00242, Peaxi162Scf00943g00418, Peaxi162Scf00945g00013, Peaxi162Scf00951g00023, Peaxi162Scf00953g00025, Peaxi162Scf00955g00013, Peaxi162Scf00963g00001, Peaxi162Scf00964g00025, Peaxi162Scf00964g00141, Peaxi162Scf00966g00126, Peaxi162Scf00968g00018, Peaxi162Scf00972g00026, Peaxi162Scf00980g00014,
Peaxi162Scf00981g00024, Peaxi162Scf00985t00011, Peaxi162Scf01003g10013, Peaxi162Scf01010g00218, Peaxi162Scf01013g00124, Peaxi162Scf01017g00017, Peaxi162Scf01019g00015, Peaxi162Scf01024g00007, Peaxi162Scf01035g00011, Peaxi162Scf01058g00175, Peaxi162Scf01061g00003, Peaxi162Scf01063t00001, Peaxi162Scf01066g00017, Peaxi162Scf01067g00035, Peaxi162Scf01074g00126, Peaxi162Scf01081t00001, Peaxi162Scf01082g00113, Peaxi162Scf01086g00149, Peaxi162Scf01093g00119, Peaxi162Scf01097t00021, Peaxi162Scf01108g00022, Peaxi162Scf01123g00008, Peaxi162Scf01123g00228, Peaxi162Scf01127g00027, Peaxi162Scf01127g00029,
Peaxi162Scf01132t00011, Peaxi162Scf01133g00014, Peaxi162Scf01147g00118, Peaxi162Scf01152g00021, Peaxi162Scf01164g00019, Peaxi162Scf01164g10021, Peaxi162Scf01167g00115, Peaxi162Scf01183g00125, Peaxi162Scf01183g00135, Peaxi162Scf01184g00017, Peaxi162Scf01208g00156, Peaxi162Scf01218g00005, Peaxi162Scf01238g00216, Peaxi162Scf01240g00006, Peaxi162Scf01248g00314, Peaxi162Scf01265g00004, Peaxi162Scf01286g00002, Peaxi162Scf01309g00012, Peaxi162Scf01316t00001, Peaxi162Scf01324g00241, Peaxi162Scf01327g00120, Peaxi162Scf01333g10015, Peaxi162Scf01337g00023, Peaxi162Scf01352g00014, Peaxi162Scf01446g00005,
Peaxi162Scf01533g00008, Peaxi162Scf01544g00002, Peaxi162Scf01560g00004, Peaxi162Scf01569g00009, Peaxi162Scf01578g00019, Peaxi162Scf01629g00003, Peaxi162Scf01633g00003, Peaxi162Scf01636g00023, Peaxi162Scf01678t00001, Peaxi162Scf01691g00012, Peaxi162Scf01826g00015, Peaxi162Scf01967g00002, Peaxi162Scf02029g00014, Peaxi162Scf02135g00022, Peaxi162Scf02754g00004, Peaxi162Scf72209g00001

Regulon: Peaxi162Scf00069g00202 targets
